MapMan bin: Cell cycle organisation > mitosis and meiosis > sister chromatid separation > cohesin dissociation
Species: Lonicera japonica
Database: MapMan bin assignment (PLAZA 5.0)
Identifier: 13.3.4.4
Parent bin: Cell cycle organisation > mitosis and meiosis > sister chromatid separation
Child terms with annotated genes: Cell cycle organisation > mitosis and meiosis > sister chromatid separation > cohesin dissociation > centromeric cohesion protection factor (SGO) (1); Cell cycle organisation > mitosis and meiosis > sister chromatid separation > cohesin dissociation > separase (ESP1) (2)

Cell cycle organisation > mitosis and meiosis > sister chromatid separation > cohesin dissociation > centromeric cohesion protection factor (SGO) (1):
- Lj2A1009T38

Cell cycle organisation > mitosis and meiosis > sister chromatid separation > cohesin dissociation > separase (ESP1) (2):
- Lj9A311T56
- Lj9C311G18
